MapMan bin: Lipid metabolism > lipid degradation > triacylglycerol lipase activities > diacyl-/triacylglycerol lipase activities
Species: Selaginella moellendorffii
Database: MapMan bin assignment (PLAZA 5.0)
Identifier: 5.7.1.2
Parent bin: Lipid metabolism > lipid degradation > triacylglycerol lipase activities
Child terms with annotated genes: Lipid metabolism > lipid degradation > triacylglycerol lipase activities > diacyl-/triacylglycerol lipase activities > lipase (Patatin/SDP) (1); Lipid metabolism > lipid degradation > triacylglycerol lipase activities > diacyl-/triacylglycerol lipase activities > lipase (LIP) (8); Lipid metabolism > lipid degradation > triacylglycerol lipase activities > diacyl-/triacylglycerol lipase activities > lipase (OBL) (15); Lipid metabolism > lipid degradation > triacylglycerol lipase activities > diacyl-/triacylglycerol lipase activities > lipase (ATGL) (2)

Lipid metabolism > lipid degradation > triacylglycerol lipase activities > diacyl-/triacylglycerol lipase activities > lipase (Patatin/SDP) (1):
SMO234G0022

Lipid metabolism > lipid degradation > triacylglycerol lipase activities > diacyl-/triacylglycerol lipase activities > lipase (LIP) (8):
SMO116G0039 SMO118G0483 SMO164G0013 SMO164G0122 SMO169G0244 SMO202G0072 SMO327G0012 SMO347G0445

Lipid metabolism > lipid degradation > triacylglycerol lipase activities > diacyl-/triacylglycerol lipase activities > lipase (OBL) (15):
- SMO351G0137
- SMO351G0023
- SMO167G0048
- SMO347G0153
- SMO276G0016
- SMO347G0255
- SMO111G0084
- SMO347G0273
- SMO347G0185
- SMO111G0119
- SMO347G0116
- SMO347G0072
- SMO347G0282
- SMO111G0182
- SMO347G0507

Lipid metabolism > lipid degradation > triacylglycerol lipase activities > diacyl-/triacylglycerol lipase activities > lipase (ATGL) (2):
- SMO139G0053
- SMO145G0200
